β-alanine biosynthesis II

Organism: Prunus persica
Source: PpersicaCyc enzyme list, placed on PMN pathways by enzyme name (computationally predicted pathway/genome database)

Identifier: PWY-3941
Synonyms: β-alanine biosynthesis from proprionate
Pathway class: β Alanine Biosynthesis
Evidence in the reference record: curator inference

Summary (from the reference record of this pathway):
General information: The existence of a biosynthetic pathway from propionate leading to the formation of β-alanine has been shown to exist in bacteria and plants [PMID 13905315]. In several plants, the synthesis of β-alanine from propionate has been shown by radiotracer ([14C]-propionate) experiments [PMID 13905315]. The exact intermediate steps of the biosynthesis are uncertain and almost no enzyme information is available for this pathway at the time of this review.

Reaction steps:
1. coenzyme A + propanoate + ATP => propanoyl-CoA + diphosphate + AMP (EC 6.2.1.17; PROPIONATE--COA-LIGASE-RXN)
   enzyme: propanoate:CoA ligase (AMP-forming), encoded by Prupe.5G213100
2. propanoyl-CoA + an oxidized electron-transfer flavoprotein + H+ => acryloyl-CoA + a reduced electron-transfer flavoprotein (EC 1.3.8.1; PROPCOASYN-RXN)
   no enzyme is linked to this step in the database
3. acryloyl-CoA + H2O <=> 3-hydroxypropanoyl-CoA (EC 4.2.1.116; RXN-6383)
   no enzyme is linked to this step in the database
4. 3-hydroxypropanoyl-CoA + H2O => H+ + 3-hydroxypropanoate + coenzyme A (EC 3.1.2.4; RXN-6384)
   no enzyme is linked to this step in the database
5. 3-hydroxypropanoate + NAD+ => 3-oxopropanoate + NADH + H+ (EC 1.1.1.59; 3-HYDROXYPROPIONATE-DEHYDROGENASE-RXN)
   no enzyme is linked to this step in the database
6. 3-oxopropanoate + L-alanine => β-alanine + pyruvate (EC 2.6.1.18; 2.6.1.18-RXN)
   no enzyme is linked to this step in the database

Genes (1): Prupe.5G213100
